A KEGG organism pathway
Organism: Entamoeba dispar (Eukaryotes > Protists > Amoebozoa > Entamoeba)
Derived from the reference map by orthology, which does not show that the pathway is active here.

Reactions:
Acetyl phosphate <=> Acetate. ATP + Acetate <=> ADP + Acetyl phosphate (R00315, EC 2.7.2.1). Catalysed by acetate kinase: EDI_237080.
L-Glutamate => 2-Oxoglutarate. L-Glutamate + NAD+ + H2O <=> 2-Oxoglutarate + Ammonia + NADH + H+ (R00243, EC 1.4.1.2). Catalysed by glutamate dehydrogenase: EDI_116960.

The pathway described above: Taurine and hypotaurine metabolism - Entamoeba dispar
KEGG pathway edi00430
Class: Metabolism > Metabolism of other amino acids
